A KEGG organism pathway
Organism: Pseudonocardia sp. EC080619-01 (Prokaryotes > Bacteria > Actinomycetota > Pseudonocardia)
Derived from the reference map by orthology, which does not show that the pathway is active here.

Reactions:
* Chorismate <=> Isochorismate (R01717, EC 5.4.4.2). Catalysed by isochorismate synthase: AD017_15930; menaquinone-specific isochorismate synthase: AD017_16695.
* Isochorismate => (2S,3S)-2,3-Dihydro-2,3-dihydroxybenzoate. Isochorismate + H2O <=> (2S,3S)-2,3-Dihydro-2,3-dihydroxybenzoate + Pyruvate (R03037, EC 3.3.2.1). Catalysed by bifunctional isochorismate lyase / aryl carrier protein: AD017_15940.
* (2S,3S)-2,3-Dihydro-2,3-dihydroxybenzoate => 2,3-Dihydroxybenzoate. (2S,3S)-2,3-Dihydro-2,3-dihydroxybenzoate + NAD+ <=> 2,3-Dihydroxybenzoate + NADH + H+ (R01505, EC 1.3.1.28). Catalysed by 2,3-dihydro-2,3-dihydroxybenzoate dehydrogenase: AD017_15925.
* 2,3-Dihydroxybenzoate => Enterochelin. 6 ATP + 3 2,3-Dihydroxybenzoate + 3 L-Serine <=> Enterochelin + 6 AMP + 6 Diphosphate (R07644, EC 6.3.2.14). Catalysed by bifunctional isochorismate lyase / aryl carrier protein: AD017_15940; enterobactin synthetase component D / holo-[acyl-carrier protein] synthase: AD017_25815; 2,3-dihydroxybenzoate---[aryl-carrier protein] ligase: entE (AD017_04800), entE (AD017_15935).

This pathway is Biosynthesis of siderophore group nonribosomal peptides - Pseudonocardia sp. EC080619-01.
KEGG pathway pecq01053
Class: Metabolism > Metabolism of terpenoids and polyketides
